Igsf8
Organism: Rattus norvegicus (translated from human by orthology)
Evidence: text mining, prediction, high-throughput screens or automatic expansion of pathway diagrams; not curated as such by hand
Identifier: A0A8I6ANQ3

Text-mined or predicted regulation:
Transcription factors without a cited paper, each regulates transcription of Igsf8: A0A8I5ZMQ8, Egr1, Mitf, Tfap2c [PAZAR, DoRothEA confidence D]